Organism: Helianthus annuus
Source: MapMan bin assignment (PLAZA 5.0)

Genes assigned to this bin (4):
HanXRQChr03g0082441, HanXRQChr05g0155971, HanXRQChr08g0236571, HanXRQChr09g0273531

MapMan bin: Coenzyme metabolism > chlorophyll metabolism > chlorophyll biosynthesis > de novo phytyl-diphosphate biosynthesis > geranylgeranyl reductase (CHLP)
Identifier: 7.13.1.8.1
Parent bin: Coenzyme metabolism > chlorophyll metabolism > chlorophyll biosynthesis > de novo phytyl-diphosphate biosynthesis
